A KEGG organism pathway
Organism: Acidiferrobacter sp. SPIII_3 (Prokaryotes > Bacteria > other Gammaproteobacteria > Acidiferrobacter)
The steps and any description are KEGG's general ones. This genome's genes are matched to them by orthology.

Reactions:
* UDP-N-acetyl-alpha-D-glucosamine => UDP-N-acetyl-3-(1-carboxyvinyl)-D-glucosamine. Phosphoenolpyruvate + UDP-N-acetyl-alpha-D-glucosamine <=> UDP-N-acetyl-3-(1-carboxyvinyl)-D-glucosamine + Orthophosphate (R00660, EC 2.5.1.7). Catalysed by UDP-N-acetylglucosamine 1-carboxyvinyltransferase: murA (C4901_03130).
* UDP-N-acetyl-3-(1-carboxyvinyl)-D-glucosamine => UDP-N-acetylmuramate. UDP-N-acetylmuramate + NAD+ <=> UDP-N-acetyl-3-(1-carboxyvinyl)-D-glucosamine + NADH + H+ (R03191, EC 1.3.1.98). Catalysed by UDP-N-acetylmuramate dehydrogenase: C4901_03410.
* UDP-N-acetylmuramate => UDP-N-acetylmuramoyl-L-alanine. ATP + UDP-N-acetylmuramate + L-Alanine <=> ADP + Orthophosphate + UDP-N-acetylmuramoyl-L-alanine (R03193, EC 6.3.2.8). Catalysed by UDP-N-acetylmuramate--alanine ligase: C4901_03405.
* UDP-N-acetylmuramoyl-L-alanine => UDP-N-acetylmuramoyl-L-alanyl-D-glutamate. ATP + UDP-N-acetylmuramoyl-L-alanine + D-Glutamate <=> ADP + Orthophosphate + UDP-N-acetylmuramoyl-L-alanyl-D-glutamate (R02783, EC 6.3.2.9). Catalysed by UDP-N-acetylmuramoylalanine--D-glutamate ligase: C4901_03390.
* UDP-N-acetylmuramoyl-L-alanyl-gamma-D-glutamyl-L-lysine + D-Alanyl-D-alanine => UDPMurNAc(oyl-L-Ala-D-gamma-Glu-L-Lys-D-Ala-D-Ala). ATP + UDP-N-acetylmuramoyl-L-alanyl-gamma-D-glutamyl-L-lysine + D-Alanyl-D-alanine <=> ADP + Orthophosphate + UDPMurNAc(oyl-L-Ala-D-gamma-Glu-L-Lys-D-Ala-D-Ala) (R04573, EC 6.3.2.10). Catalysed by UDP-N-acetylmuramoyl-tripeptide--D-alanyl-D-alanine ligase: C4901_03380.
* UDPMurNAc(oyl-L-Ala-D-gamma-Glu-L-Lys-D-Ala-D-Ala) + di-trans,poly-cis-Undecaprenyl phosphate => MurAc(oyl-L-Ala-D-gamma-Glu-L-Lys-D-Ala-D-Ala)-diphospho-undecaprenol. UDPMurNAc(oyl-L-Ala-D-gamma-Glu-L-Lys-D-Ala-D-Ala) + di-trans,poly-cis-Undecaprenyl phosphate <=> UMP + MurAc(oyl-L-Ala-D-gamma-Glu-L-Lys-D-Ala-D-Ala)-diphospho-undecaprenol (R05629, EC 2.7.8.13). Catalysed by phospho-N-acetylmuramoyl-pentapeptide-transferase: C4901_03385.
* MurAc(oyl-L-Ala-D-gamma-Glu-L-Lys-D-Ala-D-Ala)-diphospho-undecaprenol => Undecaprenyl-diphospho-N-acetylmuramoyl-(N-acetylglucosamine)-L-alanyl-gamma-D-glutamyl-L-lysyl-D-alanyl-D-alanine. MurAc(oyl-L-Ala-D-gamma-Glu-L-Lys-D-Ala-D-Ala)-diphospho-undecaprenol + UDP-N-acetyl-alpha-D-glucosamine <=> Undecaprenyl-diphospho-N-acetylmuramoyl-(N-acetylglucosamine)-L-alanyl-gamma-D-glutamyl-L-lysyl-D-alanyl-D-alanine + UDP (R05662, EC 2.4.1.227). Catalysed by UDP-N-acetylglucosamine--N-acetylmuramyl-(pentapeptide) pyrophosphoryl-undecaprenol N-acetylglucosamine transferase: murG (C4901_03400).
* UDP-N-acetylmuramoyl-L-alanyl-D-glutamate => UDP-N-acetylmuramoyl-L-alanyl-gamma-D-glutamyl-meso-2,6-diaminopimelate. ATP + UDP-N-acetylmuramoyl-L-alanyl-D-glutamate + meso-2,6-Diaminoheptanedioate <=> ADP + Orthophosphate + UDP-N-acetylmuramoyl-L-alanyl-gamma-D-glutamyl-meso-2,6-diaminopimelate (R02788, EC 6.3.2.13). Catalysed by UDP-N-acetylmuramoyl-L-alanyl-D-glutamate--2,6-diaminopimelate ligase: C4901_03375.
* UDP-N-acetylmuramoyl-L-alanyl-gamma-D-glutamyl-meso-2,6-diaminopimelate + D-Alanyl-D-alanine => UDP-N-acetylmuramoyl-L-alanyl-D-glutamyl-6-carboxy-L-lysyl-D-alanyl-D-alanine. ATP + UDP-N-acetylmuramoyl-L-alanyl-gamma-D-glutamyl-meso-2,6-diaminopimelate + D-Alanyl-D-alanine <=> ADP + Orthophosphate + UDP-N-acetylmuramoyl-L-alanyl-D-glutamyl-6-carboxy-L-lysyl-D-alanyl-D-alanine (R04617, EC 6.3.2.10). Catalysed by UDP-N-acetylmuramoyl-tripeptide--D-alanyl-D-alanine ligase: C4901_03380.
* UDP-N-acetylmuramoyl-L-alanyl-D-glutamyl-6-carboxy-L-lysyl-D-alanyl-D-alanine + di-trans,poly-cis-Undecaprenyl phosphate => Undecaprenyl-diphospho-N-acetylmuramoyl-L-alanyl-D-glutamyl-meso-2,6-diaminopimeloyl-D-alanyl-D-alanine. UDP-N-acetylmuramoyl-L-alanyl-D-glutamyl-6-carboxy-L-lysyl-D-alanyl-D-alanine + di-trans,poly-cis-Undecaprenyl phosphate <=> UMP + Undecaprenyl-diphospho-N-acetylmuramoyl-L-alanyl-D-glutamyl-meso-2,6-diaminopimeloyl-D-alanyl-D-alanine (R05630, EC 2.7.8.13). Catalysed by phospho-N-acetylmuramoyl-pentapeptide-transferase: C4901_03385.
* Undecaprenyl-diphospho-N-acetylmuramoyl-L-alanyl-D-glutamyl-meso-2,6-diaminopimeloyl-D-alanyl-D-alanine => Undecaprenyl-diphospho-N-acetylmuramoyl-(N-acetylglucosamine)-L-alanyl-D-glutamyl-meso-2,6-diaminopimeloyl-D-alanyl-D-alanine. Undecaprenyl-diphospho-N-acetylmuramoyl-L-alanyl-D-glutamyl-meso-2,6-diaminopimeloyl-D-alanyl-D-alanine + UDP-N-acetyl-alpha-D-glucosamine <=> Undecaprenyl-diphospho-N-acetylmuramoyl-(N-acetylglucosamine)-L-alanyl-D-glutamyl-meso-2,6-diaminopimeloyl-D-alanyl-D-alanine + UDP (R05032, EC 2.4.1.227). Catalysed by UDP-N-acetylglucosamine--N-acetylmuramyl-(pentapeptide) pyrophosphoryl-undecaprenol N-acetylglucosamine transferase: murG.
* UDP-N-acetyl-3-(1-carboxyvinyl)-D-glucosamine => UDP-N-acetylmuramate. UDP-N-acetylmuramate + NADP+ <=> UDP-N-acetyl-3-(1-carboxyvinyl)-D-glucosamine + NADPH + H+ (R03192, EC 1.3.1.98). Catalysed by UDP-N-acetylmuramate dehydrogenase: C4901_03410.
* D-Alanine <=> D-Alanyl-D-alanine. ATP + 2 D-Alanine <=> ADP + Orthophosphate + D-Alanyl-D-alanine (R01150, EC 6.3.2.4). Catalysed by D-alanine-D-alanine ligase: C4901_03415.
* trans,trans-Farnesyl diphosphate => di-trans,poly-cis-Undecaprenyl diphosphate. trans,trans-Farnesyl diphosphate + 8 Isopentenyl diphosphate <=> di-trans,poly-cis-Undecaprenyl diphosphate + 8 Diphosphate (R06447, EC 2.5.1.31). Catalysed by undecaprenyl diphosphate synthase: C4901_09010, uppS (C4901_10415).
* di-trans,poly-cis-Undecaprenyl diphosphate => di-trans,poly-cis-Undecaprenyl phosphate. di-trans,poly-cis-Undecaprenyl diphosphate + H2O <=> di-trans,poly-cis-Undecaprenyl phosphate + Orthophosphate (R05627, EC 3.6.1.27). Catalysed by undecaprenyl-diphosphatase: C4901_07055.

Other genes on the map:
* C4901_01185: monofunctional biosynthetic peptidoglycan transglycosylase [K03814; EC 2.4.99.28]
* C4901_05270: penicillin-binding protein [K05366; EC 2.4.99.28, 3.4.16.4]
* C4901_16340: peptidase [K05366; EC 2.4.99.28, 3.4.16.4]
* ftsW (C4901_03395): putative lipid II flippase FtsW [K03588; EC 2.4.99.28]
* C4901_01425: rod shape-determining protein RodA [K05837; EC 2.4.99.28]
* mrdA (C4901_01430): penicillin-binding protein 2 [K05515; EC 3.4.16.4]
* mrdA (C4901_08575): penicillin-binding protein 2 [K05515; EC 3.4.16.4]
* C4901_03370: cell division protein [K03587; EC 3.4.16.4]
* dacB (C4901_08095): D-alanyl-D-alanine carboxypeptidase/D-alanyl-D-alanine-endopeptidase [K07259; EC 3.4.16.4, 3.4.21.-]

Name of this pathway: Peptidoglycan biosynthesis - Acidiferrobacter sp. SPIII_3
KEGG pathway acii00550
Class: Metabolism > Glycan biosynthesis and metabolism

Peptidoglycan is a macromolecule made of long aminosugar strands cross-linked by short peptides. It forms the cell wall in bacteria surrounding the cytoplasmic membrane. The glycan strands are typically comprised of repeating N-acetylglucosamine (GlcNAc) and N-acetylmuramic acid (MurNAc) disaccharides. Each MurNAc is linked to a peptide of three to five amino acid residues. Disaccharide subunits are first assembled on the cytoplasmic side of the bacterial membrane on a polyisoprenoid anchor (lipid I and II). Polymerization of disaccharide subunits by transglycosylases and cross-linking of glycan strands by transpeptidases occur on the other side of the membrane. Bacterial cell wall biosynthesis inhibitors form a major class of antibiotics.
